One subsystem of EMBL GEMs Idiomarina piscisalsi 10PY1A, a genome-scale metabolic model of Idiomarina piscisalsi 10PY1A: 11 reactions and 12 genes.
The model file names no subsystems; reactions are grouped by the subsystem or pathway that their identifiers have in BiGG, VMH, KEGG or MetaCyc, so a group may be only a fragment of its pathway.

reaction | equation | compartment | EC | gene rule | PMID
Aspartate kinase | L-Aspartate + ATP <-> 4-Phospho-L-aspartate + ADP | cytosol | 2.7.2.4 | WP_088767227.1 or WP_088768044.1 | -
Aspartate-semialdehyde dehydrogenase | L-Aspartate 4-semialdehyde + NADP+ + Phosphate <-> 4-Phospho-L-aspartate + H+ + NADPH | cytosol | 1.2.1.11 | WP_088768559.1 | -
L-allo-threonine dehydrogenase | L-Allo-threonine + NADP+ <-> L-2-Amino-3-oxobutanoate + H+ + NADPH | cytosol | 1.1.1.381 | WP_088768001.1 or WP_088769248.1 | -
Homoserine dehydrogenase (NADPH) | L-Homoserine + NADP+ <-> L-Aspartate 4-semialdehyde + H+ + NADPH | cytosol | 1.1.1.3 | WP_088767227.1 | -
Dihydrodipicolinate synthase | L-Aspartate 4-semialdehyde + Pyruvate -> 2,3-Dihydrodipicolinate + H+ + 2 H2O | cytosol | - | WP_088768026.1 | -
Dihydrodipicolinate reductase (NADPH) | 2,3-Dihydrodipicolinate + H+ + NADPH -> NADP+ + 2,3,4,5-Tetrahydrodipicolinate | cytosol | 1.3.1.26 | WP_088768526.1 | -
Tetrahydrodipicolinate succinylase | H2O + Succinyl-CoA + 2,3,4,5-Tetrahydrodipicolinate -> CoA + N-Succinyl-2-L-amino-6-oxoheptanedioate | cytosol | 2.3.1.117 | WP_088768404.1 | -
Succinyldiaminopimelate transaminase | 2-Oxoglutarate + N-Succinyl-LL-2,6-diaminoheptanedioate <-> L-Glutamate + N-Succinyl-2-L-amino-6-oxoheptanedioate | cytosol | 2.6.1.17 | WP_088767365.1 | -
Succinyl-diaminopimelate desuccinylase | H2O + N-Succinyl-LL-2,6-diaminoheptanedioate -> LL-2,6-Diaminoheptanedioate + Succinate | cytosol | 3.5.1.18 | WP_088768031.1 | -
Diaminopimelate epimerase | LL-2,6-Diaminoheptanedioate <-> Meso-2,6-Diaminoheptanedioate | cytosol | 5.1.1.7 | WP_088767154.1 | -
Diaminopimelate decarboxylase | Meso-2,6-Diaminoheptanedioate + H+ -> CO2 + L-Lysine | cytosol | 4.1.1.20 | WP_088767153.1 | -

Genes: WP_088768559.1, WP_088767227.1, WP_088768044.1, WP_088768001.1, WP_088769248.1, WP_088767153.1, WP_088767154.1, WP_088768526.1, WP_088768026.1, WP_088768031.1, WP_088767365.1, WP_088768404.1

Subsystem: Threonine and Lysine Metabolism